# Cyanoamino acid metabolism - Rufibacter sp. DG15C
KEGG pathway rud00460
Organism: Rufibacter sp. DG15C (Prokaryotes > Bacteria > Bacteroidota > Rufibacter)
Genes are placed on KEGG's reference pathway by orthology. The organism may not use every step.
Class: Metabolism > Metabolism of other amino acids

Reactions
L-Asparagine => L-Aspartate. L-Asparagine + H2O <=> L-Aspartate + Ammonia (R00485, EC 3.5.1.1). Catalysed by L-asparaginase: TH61_16410; L-asparaginase / beta-aspartyl-peptidase: TH61_06810, TH61_14340.
3-Cyano-L-alanine => gamma-Glutamyl-beta-cyanoalanine. 3-Cyano-L-alanine + L-Glutamate <=> gamma-Glutamyl-beta-cyanoalanine + H2O (R03970, EC 2.3.2.2). Catalysed by gamma-glutamyltranspeptidase / glutathione hydrolase: TH61_01755, TH61_12985.
3-Aminopropiononitrile => gamma-Glutamyl-beta-aminopropiononitrile. 3-Aminopropiononitrile + L-Glutamate <=> gamma-Glutamyl-beta-aminopropiononitrile + H2O (R03971, EC 2.3.2.2). Catalysed by gamma-glutamyltranspeptidase / glutathione hydrolase: TH61_01755, TH61_12985.
Dhurrin => (S)-4-Hydroxymandelonitrile. Dhurrin + H2O <=> (S)-4-Hydroxymandelonitrile + beta-D-Glucose (R10035, EC 3.2.1.21). Catalysed by beta-glucosidase: TH61_02755, TH61_03455.
Glycine <=> L-Serine. 5,10-Methylenetetrahydrofolate + Glycine + H2O <=> Tetrahydrofolate + L-Serine (R00945, EC 2.1.2.1). Catalysed by glycine hydroxymethyltransferase: glyA (TH61_05895).
Prunasin => Mandelonitrile. Prunasin + H2O <=> Mandelonitrile + D-Glucose (R02558, EC 3.2.1.21). Catalysed by beta-glucosidase: TH61_02755, TH61_03455.
Amygdalin => Prunasin. Prunasin + D-Glucose <=> Amygdalin + H2O (R02985, EC 3.2.1.21). Catalysed by beta-glucosidase: TH61_02755, TH61_03455.
Lotaustralin => (2R)-2-Hydroxy-2-methylbutanenitrile. Lotaustralin + H2O <=> (2R)-2-Hydroxy-2-methylbutanenitrile + beta-D-Glucose (R10039, EC 3.2.1.21). Catalysed by beta-glucosidase: TH61_02755, TH61_03455.
Linamarin => Acetone cyanohydrin. Linamarin + H2O <=> Acetone cyanohydrin + beta-D-Glucose (R10040, EC 3.2.1.21). Catalysed by beta-glucosidase: TH61_02755, TH61_03455.
